# Biosynthesis of unsaturated fatty acids - Desulforapulum autotrophicum
KEGG pathway dat01040
Organism: Desulforapulum autotrophicum (Prokaryotes > Bacteria > Thermodesulfobacteriota > Desulforapulum)
Projected from a reference pathway through KEGG orthologs, so not all of it need apply to this organism.
Class: Metabolism > Lipid metabolism

## Reactions
  Palmitoyl-CoA => Hexadecanoic acid. Palmitoyl-CoA + H2O <=> CoA + Hexadecanoic acid (R01274, EC 3.1.2.2, 3.1.2.20, 3.1.2.-). Catalysed by acyl-CoA thioesterase I: HRM2_23650; acyl-CoA thioesterase II: tesB (HRM2_06150).
